LPS lipid A biosynthesis in Streptomyces kaniharaensis

Class: Bacterial outer membrane biogenesis. Proteins placed by automatic annotation (unreviewed entries).

Member: glucosamine-1-phosphate N-acetyltransferase (EC 2.3.1.157); UDP-N-acetylglucosamine diphosphorylase (EC 2.7.7.23). Genes: glmU (F7Q99_16040, A0A6N7KTT0)
  alpha-D-glucosamine 1-phosphate + acetyl-CoA = N-acetyl-alpha-D-glucosamine 1-phosphate + CoA + H(+) [RHEA:13725]
  N-acetyl-alpha-D-glucosamine 1-phosphate + UTP + H(+) = UDP-N-acetyl-alpha-D-glucosamine + diphosphate [RHEA:13509]
